Organism: Coxiella burnetii Dugway 5J108-111, genome GCF_000017105.1 (Gammaproteobacteria); 2 of 25 orthologous groups of one pathway present.

- TssL, Type VI secretion system membrane component TssL/VasF/DotU (COG3455): CBUD_RS08790 (WP_011997257.1, 257 aa)
- TssM, Type VI secretion system membrane component TssM/ImcF/VasK (COG3523): CBUD_RS08795 (WP_043880954.1, 373 aa), CBUD_RS08800 (WP_043880955.1, 222 aa), CBUD_RS08805 (WP_043880956.1, 401 aa)
Not found in this genome: TssA (COG3515), TssB (COG3516), TssC (COG3517), TssD (COG3157), TssE (COG3518), TssF (COG3519), TssG (COG3520), TssI (COG3501), TssJ (COG3521), TssK (COG3522), TssN (COG6047), TssO (COG6048), Fha1 (COG3456), PAAR (COG4104), TagF (COG3913), TagJ (COG4455), TagO (COG6040), Tai4 (COG6045), Tsi6 (COG6042), Tsi6 (COG6043), TsiV (COG6046), Tae4 (COG6044), VasL (COG6041)

Pathway or system: Type VI secretion system.
